631.40 (emmamglass/ProbioticsAndWomensHealth): Taurine and hypotaurine metabolism
Organism: Yersinia intermedia
6 reactions and 9 genes.
The model file names no subsystems; reactions are grouped by the subsystem or pathway that their identifiers have in BiGG, VMH, KEGG or MetaCyc, so a group may be only a fragment of its pathway.
Identifiers like rtg:NCTC13098_06494 are KEGG genes, often of other species, which seem to stand in for this genome's matching genes.

- Phosphate + Acetyl-CoA ⇌ Acetylphosphate + CoA in the cytosol. Acetyl-Coa:Phosphate Acetyltransferase (EC 2.3.1.8), encoded by rtg:NCTC13098_06494 or yin:CH53_2510 or yin:CH53_392 or kpr:KPR_1912.
- ATP + Acetate ⇌ ADP + Acetylphosphate in the cytosol. Acetate Kinase (Ec:2.7.2.1) (EC 2.7.2.15), encoded by yin:CH53_391.
- 3-Sulfinoalanine + H+ → Hypotaurine + CO2 in the cytosol. 3-Sulfino-L-alanine carboxy-lyase (EC 4.1.1.15, 4.1.1.29), encoded by yin:CH53_48.
- L-Cysteate + H+ → CO2 + Taurine in the cytosol. 3-Sulfo-L-Alanine Carboxy-Lyase (Taurine-Forming) (EC 4.1.1.-, 4.1.1.15, 4.1.1.29), encoded by yin:CH53_48.
- O2 + 2-Oxoglutarate + Taurine → Aminoacetaldehyde + CO2 + Succinate + Sulfite in the cytosol. Taurine, 2-oxoglutarate:O2 oxidoreductase (sulfite-forming) (EC 1.14.11.17), encoded by eoc:CE10_0333 or yin:CH53_1508.
- (5-L-Glutamyl)-peptide + Taurine ⇌ 5-Glutamyl-taurine + Peptide in the cytosol. (5-L-Glutamyl)-Peptide:Taurine 5-Glutamyltransferase (EC 2.3.2.2), encoded by yin:CH53_2828.

Genes: rtg:NCTC13098_06494, yin:CH53_2510, yin:CH53_392, kpr:KPR_1912, yin:CH53_48, eoc:CE10_0333, yin:CH53_1508, yin:CH53_391, yin:CH53_2828